# RNA processing > organelle machinery > RNA modification > C-to-U RNA editing > PPR-type RNA editing factor activities > RNA editing factor (REME2/PGL1)

Organism: Brassica oleracea
Source: MapMan bin assignment (PLAZA 5.0)

Genes assigned to this bin (1):
- BolC7t45254H

Identifier: 16.11.3.3.4.24
Parent bin: RNA processing > organelle machinery > RNA modification > C-to-U RNA editing > PPR-type RNA editing factor activities
